AGORA2 Brachyspira aalborgi 513A: Phenylalanine metabolism
Organism: Brachyspira aalborgi 513A
9 reactions and 10 genes.

1. 3-deoxy-D-arabino-heptulosonate 7-phosphate synthetase, EC 4.1.2.15
   D-Erythrose 4-phosphate + H2O + Phosphoenolpyruvate -> 2-Dehydro-3-deoxy-D-arabino-heptonate 7-phosphate + phosphate  (cytosol)
   Genes: unknown genes and (Brachyspira_aalborgi_513A__.RAST.CDS.1191 or Brachyspira_aalborgi_513A__.RAST.CDS.1678)

2. 3-dehydroquinate synthase, EC 4.2.3.4
   2-Dehydro-3-deoxy-D-arabino-heptonate 7-phosphate -> 3-Dehydroquinate + phosphate  (cytosol)
   Genes: Brachyspira_aalborgi_513A__.RAST.CDS.1299

3. 3-dehydroquinate dehydratase, irreversible, EC 4.2.1.10
   3-Dehydroquinate -> 3-Dehydroshikimate + H2O  (cytosol)
   Genes: Brachyspira_aalborgi_513A__.RAST.CDS.1349

4. shikimate dehydrogenase, EC 1.1.1.25
   3-Dehydroshikimate + H+ + NADPH <-> NADP+ + Shikimate  (cytosol)
   Genes: Brachyspira_aalborgi_513A__.RAST.CDS.1350

5. shikimate kinase, EC 2.7.1.71
   ATP + Shikimate -> ADP + H+ + Shikimate 5-phosphate  (cytosol)
   Genes: Brachyspira_aalborgi_513A__.RAST.CDS.1713

6. 3-phosphoshikimate 1-carboxyvinyltransferase, EC 2.5.1.19
   Phosphoenolpyruvate + Shikimate 5-phosphate <-> 5-O-(1-Carboxyvinyl)-3-phosphoshikimate + phosphate  (cytosol)
   Genes: Brachyspira_aalborgi_513A__.RAST.CDS.706

7. chorismate synthase, EC 4.2.3.5
   5-O-(1-Carboxyvinyl)-3-phosphoshikimate -> chorismate + phosphate  (cytosol)
   Genes: Brachyspira_aalborgi_513A__.RAST.CDS.1194

8. Phenylalanine Transaminase, EC 2.6.1.1, 2.6.1.42, 2.6.1.5, 2.6.1.57, 2.6.1.58, 2.6.1.9
   2-Oxoglutarate + L-phenylalanine <-> L-glutamate + keto-phenylpyruvate  (cytosol)
   Genes: unknown gene and Brachyspira_aalborgi_513A__.RAST.CDS.1725

9. prephenate dehydratase, EC 4.2.1.51
   H+ + Prephenate -> CO2 + H2O + keto-phenylpyruvate  (cytosol)
   Genes: Brachyspira_aalborgi_513A__.RAST.CDS.1712

Genes: Brachyspira_aalborgi_513A__.RAST.CDS.1194, Brachyspira_aalborgi_513A__.RAST.CDS.1191, Brachyspira_aalborgi_513A__.RAST.CDS.1678, Brachyspira_aalborgi_513A__.RAST.CDS.1299, Brachyspira_aalborgi_513A__.RAST.CDS.1349, Brachyspira_aalborgi_513A__.RAST.CDS.1725, Brachyspira_aalborgi_513A__.RAST.CDS.1712, Brachyspira_aalborgi_513A__.RAST.CDS.706, Brachyspira_aalborgi_513A__.RAST.CDS.1350, Brachyspira_aalborgi_513A__.RAST.CDS.1713